Cardiolipin biosynthesis

Organism: Oryza punctata
Source: Plant Reactome R-OPU-1119260; GO: cardiolipin biosynthetic process (GO:0032049)

Inferred computationally, by protein orthology, from the curated rice pathway; names of forms and residue numbers follow that pathway's proteins.

Parent pathway: Fatty acid and lipid metabolism

Steps in order:

1. CDP-DAG synthesis
CTP [cytosol] + PA [cytosol] -> CDP-DAG [endoplasmic reticulum membrane] + PPi [cytosol]
Catalysed by: Phosphatidate cytidylyltransferase [endoplasmic reticulum membrane], phosphatidate cytidylyltransferase activity (EC 2.7.7.41)
Where:
  PA = phosphatidate(2-)
  CDP-DAG = CDP-diacylglycerol(2-)
  Phosphatidate cytidylyltransferase = any of OPUNC01G30570, OPUNC10G05250
Follows, from another pathway: Synthesis of phosphatidic acid (in Phospholipid biosynthesis I)
Followed by: step 2
Leads on, in another pathway, to: Synthesis of phosphatidylserine (in Phospholipid biosynthesis I)

2. CDP-diacylglycerol+glycerol-3-phosphate-->phosphatidylglycerol phosphate+CMP
CDP-DAG [mitochondrial inner membrane] + G3P [mitochondrial matrix] -> CMP [mitochondrial matrix] + Phosphatidylglycerol phosphate [mitochondrial inner membrane]
Catalysed by: OPUNC01G32710 [mitochondrial inner membrane], CDP-diacylglycerol-glycerol-3-phosphate 3-phosphatidyltransferase activity (EC 2.7.8.5)
Where:
  G3P = sn-glycerol 3-phosphate(2-)
  CMP = cytidine 5'-monophosphate(2-)
Followed by: step 3

3. phosphatidylglycerol-phosphate+H2O-->phosphatidyl-glycerol+phosphate
H2O [mitochondrial matrix] + Phosphatidylglycerol phosphate [mitochondrial inner membrane] -> Pi [mitochondrial matrix] + L-1-phosphatidyl-glycerol [mitochondrial inner membrane]
Catalysed by: Phosphatidylglycerophosphatase (OPUNC01G32890) [mitochondrial matrix], phosphatidylglycerophosphatase activity (EC 3.1.3.27)
Where:
  L-1-phosphatidyl-glycerol = an L-1-phosphatidyl-glycerol

Genes (4): OPUNC01G30570, OPUNC01G32710, OPUNC01G32890, OPUNC10G05250